Pp3c12_14300 targets
Physcomitrella patens, PlantRegMap

Method: promoter scan with the factor's binding motif, no further support

Genes with the motif in their promoter (405):
PETF, Pp3c10_12040, Pp3c10_12300, Pp3c10_12890, Pp3c10_13680, Pp3c10_13720, Pp3c10_13730, Pp3c10_15110, Pp3c10_16170, Pp3c10_18860, Pp3c10_19077, Pp3c10_19370, Pp3c10_19430, Pp3c10_21790, Pp3c10_23080, Pp3c10_25890, Pp3c10_8950, Pp3c10_9020, Pp3c10_9140, Pp3c10_9353, Pp3c11_12090, Pp3c11_15930, Pp3c11_19390, Pp3c11_20960, Pp3c11_21140,
Pp3c11_23050, Pp3c11_9230, Pp3c12_10130, Pp3c12_11320, Pp3c12_12249, Pp3c12_17430, Pp3c12_1870, Pp3c12_18938, Pp3c12_23920, Pp3c12_3660, Pp3c12_5150, Pp3c13_1250, Pp3c13_14630, Pp3c13_14680, Pp3c13_14820, Pp3c13_15030, Pp3c13_15290, Pp3c13_15440, Pp3c13_15620, Pp3c13_1691, Pp3c13_17290, Pp3c13_18360, Pp3c13_19630, Pp3c13_19870, Pp3c13_21080,
Pp3c13_2310, Pp3c13_23450, Pp3c13_23460, Pp3c13_2920, Pp3c13_4010, Pp3c13_6570, Pp3c13_910, Pp3c14_10590, Pp3c14_1160, Pp3c14_12819, Pp3c14_13590, Pp3c14_1470, Pp3c14_21639, Pp3c14_22620, Pp3c14_24680, Pp3c14_25059, Pp3c14_2890, Pp3c14_3890, Pp3c14_4780, Pp3c14_6140, Pp3c14_6150, Pp3c14_7930, Pp3c14_8840, Pp3c15_10270, Pp3c15_10620,
Pp3c15_120, Pp3c15_23910, Pp3c15_5850, Pp3c15_8270, Pp3c16_14390, Pp3c16_15400, Pp3c16_16030, Pp3c16_16360, Pp3c16_18490, Pp3c16_18760, Pp3c16_19230, Pp3c16_21452, Pp3c16_21630, Pp3c16_8150, Pp3c16_8500, Pp3c17_10889, Pp3c17_11020, Pp3c17_11430, Pp3c17_130, Pp3c17_1370, Pp3c17_14840, Pp3c17_16220, Pp3c17_20150, Pp3c17_22310, Pp3c17_5350,
Pp3c17_9100, Pp3c18_10340, Pp3c18_10730, Pp3c18_14700, Pp3c18_17079, Pp3c18_17400, Pp3c18_17830, Pp3c18_18660, Pp3c18_1929, Pp3c18_2370, Pp3c18_2860, Pp3c18_8070, Pp3c18_8960, Pp3c19_10710, Pp3c19_12910, Pp3c19_17720, Pp3c19_18450, Pp3c19_19220, Pp3c19_19940, Pp3c19_20770, Pp3c19_21680, Pp3c19_4619, Pp3c19_5750, Pp3c19_6830, Pp3c19_790,
Pp3c19_8920, Pp3c19_9639, Pp3c1_13290, Pp3c1_14760, Pp3c1_15560, Pp3c1_16870, Pp3c1_18880, Pp3c1_21630, Pp3c1_23190, Pp3c1_24779, Pp3c1_25110, Pp3c1_25570, Pp3c1_28420, Pp3c1_31530, Pp3c1_33530, Pp3c1_35160, Pp3c1_36580, Pp3c1_40330, Pp3c1_40790, Pp3c1_42740, Pp3c1_4990, Pp3c1_5300, Pp3c1_5560, Pp3c1_60, Pp3c1_7450,
Pp3c1_8250, Pp3c20_10270, Pp3c20_10640, Pp3c20_13500, Pp3c20_17910, Pp3c20_19210, Pp3c20_19310, Pp3c20_19320, Pp3c20_20440, Pp3c20_23900, Pp3c20_2800, Pp3c20_2850, Pp3c20_3400, Pp3c20_4400, Pp3c20_640, Pp3c20_650, Pp3c20_8260, Pp3c20_9200, Pp3c21_10820, Pp3c21_1140, Pp3c21_11470, Pp3c21_11830, Pp3c21_11880, Pp3c21_14720, Pp3c21_15140,
Pp3c21_16910, Pp3c21_16921, Pp3c21_18700, Pp3c21_20462, Pp3c21_2490, Pp3c21_2620, Pp3c21_2850, Pp3c21_3740, Pp3c21_4860, Pp3c21_6940, Pp3c21_6960, Pp3c21_7000, Pp3c21_7170, Pp3c21_7410, Pp3c21_7930, Pp3c21_7940, Pp3c21_8800, Pp3c22_11920, Pp3c22_13808, Pp3c22_14910, Pp3c22_16611, Pp3c22_18260, Pp3c22_21680, Pp3c22_23110, Pp3c22_3070,
Pp3c22_5010, Pp3c22_5612, Pp3c22_8560, Pp3c23_10749, Pp3c23_10770, Pp3c23_10892, Pp3c23_11630, Pp3c23_12080, Pp3c23_14140, Pp3c23_16120, Pp3c23_18990, Pp3c23_20250, Pp3c23_8480, Pp3c24_11180, Pp3c24_11450, Pp3c24_12350, Pp3c24_12370, Pp3c24_17330, Pp3c24_18820, Pp3c24_19780, Pp3c24_19950, Pp3c24_2595, Pp3c24_5380, Pp3c24_6770, Pp3c24_9140,
Pp3c24_9740, Pp3c24_9770, Pp3c25_12260, Pp3c25_12800, Pp3c25_1360, Pp3c25_1389, Pp3c25_14690, Pp3c25_1550, Pp3c25_1640, Pp3c25_1770, Pp3c25_5010, Pp3c25_7100, Pp3c26_11300, Pp3c26_6580, Pp3c26_7220, Pp3c26_7390, Pp3c26_8280, Pp3c26_8310, Pp3c26_8670, Pp3c27_3290, Pp3c27_6350, Pp3c27_7450, Pp3c2_14210, Pp3c2_15730, Pp3c2_16200,
Pp3c2_16380, Pp3c2_18040, Pp3c2_18450, Pp3c2_20460, Pp3c2_23660, Pp3c2_24600, Pp3c2_25950, Pp3c2_27810, Pp3c2_27990, Pp3c2_28280, Pp3c2_29376, Pp3c2_29660, Pp3c2_31870, Pp3c2_34120, Pp3c2_34130, Pp3c2_36810, Pp3c2_36830, Pp3c2_37670, Pp3c2_4670, Pp3c2_4770, Pp3c2_5530, Pp3c2_6100, Pp3c2_820, Pp3c3_14369, Pp3c3_15250,
Pp3c3_21060, Pp3c3_2109, Pp3c3_22310, Pp3c3_24380, Pp3c3_24520, Pp3c3_24690, Pp3c3_24750, Pp3c3_25240, Pp3c3_25840, Pp3c3_2620, Pp3c3_31860, Pp3c3_32920, Pp3c3_36380, Pp3c3_37880, Pp3c3_4100, Pp3c3_4660, Pp3c3_5790, Pp3c3_6200, Pp3c3_6359, Pp3c3_920, Pp3c3_930, Pp3c4_12860, Pp3c4_12993, Pp3c4_13000, Pp3c4_13110,
Pp3c4_15950, Pp3c4_19920, Pp3c4_20430, Pp3c4_21240, Pp3c4_2280, Pp3c4_24140, Pp3c4_24790, Pp3c4_24960, Pp3c4_28050, Pp3c4_30790, Pp3c4_3490, Pp3c4_4881, Pp3c4_5160, Pp3c4_6270, Pp3c4_7410, Pp3c5_100, Pp3c5_103, Pp3c5_10700, Pp3c5_12950, Pp3c5_13780, Pp3c5_14710, Pp3c5_15250, Pp3c5_16240, Pp3c5_19300, Pp3c5_23420,
Pp3c5_28230, Pp3c5_3150, Pp3c5_3830, Pp3c5_3870, Pp3c5_4970, Pp3c5_5420, Pp3c5_8120, Pp3c5_8430, Pp3c6_11350, Pp3c6_16690, Pp3c6_20010, Pp3c6_2090, Pp3c6_21270, Pp3c6_2130, Pp3c6_22070, Pp3c6_22990, Pp3c6_25910, Pp3c6_27560, Pp3c6_27770, Pp3c6_28830, Pp3c6_4149, Pp3c6_5000, Pp3c6_7520, Pp3c6_8900, Pp3c6_9170,
Pp3c6_9590, Pp3c7_10330, Pp3c7_12980, Pp3c7_13679, Pp3c7_1370, Pp3c7_1380, Pp3c7_15200, Pp3c7_15240, Pp3c7_15250, Pp3c7_15269, Pp3c7_15290, Pp3c7_17770, Pp3c7_17990, Pp3c7_18380, Pp3c7_18450, Pp3c7_22320, Pp3c7_23130, Pp3c7_23280, Pp3c7_24250, Pp3c7_3290, Pp3c7_4070, Pp3c7_4960, Pp3c7_5310, Pp3c7_6440, Pp3c7_7810,
Pp3c7_8980, Pp3c8_12310, Pp3c8_15020, Pp3c8_21370, Pp3c8_22320, Pp3c8_230, Pp3c8_25400, Pp3c8_6270, Pp3c8_6360, Pp3c8_7470, Pp3c8_9570, Pp3c9_10350, Pp3c9_10780, Pp3c9_12640, Pp3c9_1990, Pp3c9_20020, Pp3c9_24370, Pp3c9_24568, Pp3c9_3240, Pp3c9_7160, Pp3c9_8380, Pp3c9_9200, Pp3s205_30, Pp3s30_190, Pp3s30_200,
Pp3s30_304, Pp3s355_10, Pp3s46_180, Pp3s829_60, PpLhcb1
